# Protein homeostasis > ubiquitin-proteasome system > 26S proteasome > 20S core particle > assembly

Organism: Zea mays
Source: MapMan bin assignment (MapMan store resource 537)

Protein homeostasis > ubiquitin-proteasome system > 26S proteasome > 20S core particle > assembly > PAC1-PAC2 assembly chaperone dimer (2):
LOC100194052 LOC100277604

Protein homeostasis > ubiquitin-proteasome system > 26S proteasome > 20S core particle > assembly > PAC3-PAC4 assembly chaperone dimer (2):
- LOC100217088 (uncharacterized LOC100217088)
- LOC100278713 (uncharacterized LOC100278713)

Protein homeostasis > ubiquitin-proteasome system > 26S proteasome > 20S core particle > assembly > assembly factor (UMP1) (3):
- LOC100193413 (uncharacterized LOC100193413)
- Zm00001d019237
- LOC100217091 (putative proteasome maturation factor UMP1 family protein)

Protein homeostasis > ubiquitin-proteasome system > 26S proteasome > 20S core particle > assembly > assembly factor (PA200) (1):
- LOC100383447 (proteasome activator subunit 4)

Identifier: 19.2.5.1.3
Parent bin: Protein homeostasis > ubiquitin-proteasome system > 26S proteasome > 20S core particle
Child terms with annotated genes: Protein homeostasis > ubiquitin-proteasome system > 26S proteasome > 20S core particle > assembly > PAC1-PAC2 assembly chaperone dimer (2); Protein homeostasis > ubiquitin-proteasome system > 26S proteasome > 20S core particle > assembly > PAC3-PAC4 assembly chaperone dimer (2); Protein homeostasis > ubiquitin-proteasome system > 26S proteasome > 20S core particle > assembly > assembly factor (UMP1) (3); Protein homeostasis > ubiquitin-proteasome system > 26S proteasome > 20S core particle > assembly > assembly factor (PA200) (1)
